Ubiquinone biosynthesis in Comamonas serinivorans

Class: Cofactor biosynthesis. Proteins placed by automatic annotation (unreviewed entries).

Member: 4-hydroxybenzoate polyprenyltransferase (EC 2.5.1.39). Genes: ubiA (CCO03_18525, A0A1Y0ERV6)
  all-trans-octaprenyl diphosphate + 4-hydroxybenzoate = 4-hydroxy-3-(all-trans-octaprenyl)benzoate + diphosphate [RHEA:27782]
Member: 2-methoxy-6-polyprenyl-1,4-benzoquinol methylase (EC 2.1.1.201); demethylmenaquinone methyltransferase (EC 2.1.1.163). Genes: ubiE (CCO03_06970, A0A1Y0ELD4)
  a 2-methoxy-6-(all-trans-polyprenyl)benzene-1,4-diol + S-adenosyl-L-methionine = a 5-methoxy-2-methyl-3-(all-trans-polyprenyl)benzene-1,4-diol + S-adenosyl-L-homocysteine + H(+) [RHEA:28286]
  a 2-demethylmenaquinol + S-adenosyl-L-methionine = a menaquinol + S-adenosyl-L-homocysteine + H(+) [RHEA:42640]
Member: 3-demethylubiquinol 3-O-methyltransferase (EC 2.1.1.64); 2-polyprenyl-6-hydroxyphenol methylase (EC 2.1.1.222). Genes: ubiG (CCO03_17190, A0A1Y0ER91)
  a 3-demethylubiquinol + S-adenosyl-L-methionine = a ubiquinol + S-adenosyl-L-homocysteine + H(+) [RHEA:44380]
  a 3-(all-trans-polyprenyl)benzene-1,2-diol + S-adenosyl-L-methionine = a 2-methoxy-6-(all-trans-polyprenyl)phenol + S-adenosyl-L-homocysteine + H(+) [RHEA:31411]
Member: 3-demethoxyubiquinol 3-hydroxylase (EC 1.14.99.60). Genes: coq7 (CCO03_17755, A0A1Y0ERJ1)
  a 5-methoxy-2-methyl-3-(all-trans-polyprenyl)benzene-1,4-diol + AH2 + O2 = a 3-demethylubiquinol + A + H2O [RHEA:50908]
Other members. Genes: CCO03_06985 (A0A1Y0ELK7), CCO03_07320 (A0A1Y0EM40)
